L-proline biosynthesis in Sphingomicrobium lutaoense

Class: Amino-acid biosynthesis. Proteins placed by automatic annotation (unreviewed entries).

Sub-pathway: L-glutamate 5-semialdehyde from L-glutamate
Step 1 of 2: glutamate 5-kinase (EC 2.7.2.11). Genes: proB (FHS50_000611, A0A839YZ42)
  L-glutamate + ATP = L-glutamyl 5-phosphate + ADP [RHEA:14877]
Step 2 of 2: glutamate-5-semialdehyde dehydrogenase (EC 1.2.1.41). Genes: proA (FHS50_000613, A0A839YYN4)
  L-glutamate 5-semialdehyde + phosphate + NADP(+) = L-glutamyl 5-phosphate + NADPH + H(+) [RHEA:19541]

Sub-pathway: L-proline from L-glutamate 5-semialdehyde
Step 1 of 1: pyrroline-5-carboxylate reductase (EC 1.5.1.2). Genes: proC (FHS50_000612, A0A839YWL9)
  L-proline + NAD(+) = (S)-1-pyrroline-5-carboxylate + NADH + 2 H(+) [RHEA:14105]
  L-proline + NADP(+) = (S)-1-pyrroline-5-carboxylate + NADPH + 2 H(+) [RHEA:14109]
Step 1 of 1: pyrroline-5-carboxylate reductase (EC 1.5.1.2). Genes: proC (FHS50_000451, A0A839YYM9)
  L-proline + NADP(+) = (S)-1-pyrroline-5-carboxylate + NADPH + 2 H(+) [RHEA:14109]
  L-proline + NAD(+) = (S)-1-pyrroline-5-carboxylate + NADH + 2 H(+) [RHEA:14105]
